Coenzyme A biosynthesis in Trichococcus palustris

Class: Cofactor biosynthesis. Proteins placed by automatic annotation (unreviewed entries).

Sub-pathway: CoA from (R)-pantothenate
Step 1 of 5: pantothenate kinase (EC 2.7.1.33). Genes: coaA (Tpal_92, A0A143Y4E8)
  (R)-pantothenate + ATP = (R)-4'-phosphopantothenate + ADP + H(+) [RHEA:16373]
Step 3 of 5: phosphopantothenoylcysteine decarboxylase (EC 4.1.1.36); phosphopantothenate--cysteine ligase (CTP) (EC 6.3.2.5). Genes: coaBC (Tpal_707, A0A143YDG4)
  N-[(R)-4-phosphopantothenoyl]-L-cysteine + H(+) = (R)-4'-phosphopantetheine + CO2 [RHEA:16793]
  (R)-4'-phosphopantothenate + L-cysteine + CTP = N-[(R)-4-phosphopantothenoyl]-L-cysteine + CMP + diphosphate + H(+) [RHEA:19397]
Step 4 of 5: pantetheine-phosphate adenylyltransferase (EC 2.7.7.3). Genes: coaD (Tpal_315, A0A143Y8C9)
  (R)-4'-phosphopantetheine + ATP + H(+) = 3'-dephospho-CoA + diphosphate [RHEA:19801]
Step 5 of 5: dephospho-CoA kinase (EC 2.7.1.24). Genes: coaE (Tpal_1457, A0A143YLW7)
  3'-dephospho-CoA + ATP = ADP + CoA + H(+) [RHEA:18245]
